Organism: Marinobacter pelagius. Proteins placed by automatic annotation (unreviewed entries).

Member: 6-carboxytetrahydropterin synthase (EC 4.1.2.50). Genes: SAMN04487961_0966 (A0A1I4T2F2), SAMN04487961_1226 (A0A1I4TP19)
  7,8-dihydroneopterin 3'-triphosphate + H2O = 6-carboxy-5,6,7,8-tetrahydropterin + triphosphate + acetaldehyde + 2 H(+) [RHEA:27966]
Member: 7-carboxy-7-deazaguanine synthase (EC 4.3.99.3). Genes: queE (SAMN04487961_0688, A0A1I4RU56)
  6-carboxy-5,6,7,8-tetrahydropterin + H(+) = 7-carboxy-7-carbaguanine + NH4(+) [RHEA:27974]
Member: 7-cyano-7-deazaguanine synthase (EC 6.3.4.20). Genes: queC (SAMN04487961_0687, A0A1I4RUC7)
  7-carboxy-7-carbaguanine + NH4(+) + 2 ATP = 7-cyano-7-carbaguanine + 2 AMP + 2 diphosphate + 2 H(+) [RHEA:27982]

Pathway: 7-cyano-7-deazaguanine biosynthesis (purine metabolism) in Marinobacter pelagius.
